Pathway: Calcium signaling pathway - Ornithorhynchus anatinus (platypus)
KEGG pathway oaa04020
Organism: Ornithorhynchus anatinus (platypus) (Eukaryotes > Animals > Mammals > Monotremata)
Derived from the reference map by orthology, which does not show that the pathway is active here.
Class: Environmental Information Processing > Signal transduction

Ca2+ that enters the cell from the outside is a principal source of signal Ca2+. Entry of Ca2+ is driven by the presence of a large electrochemical gradient across the plasma membrane. Cells use this external source of signal Ca2+ by activating various entry channels with widely different properties. The voltage-operated channels (VOCs) are found in excitable cells and generate the rapid Ca2+ fluxes that control fast cellular processes. There are many other Ca2+-entry channels, such as the receptor-operated channels (ROCs), for example the NMDA (N-methyl-D-aspartate) receptors (NMDARs) that respond to glutamate. There also are second-messenger-operated channels (SMOCs) and store-operated channels (SOCs). The other principal source of Ca2+ for signalling is the internal stores that are located primarily in the endoplasmic/sarcoplasmic reticulum (ER/SR), in which inositol-1,4,5-trisphosphate receptors (IP3Rs) or ryanodine receptors (RYRs) regulate the release of Ca2+. The principal activator of these channels is Ca2+ itself and this process of Ca2+-induced Ca2+ release is central to the mechanism of Ca2+ signalling. Various second messengers or modulators also control the release of Ca2+. IP3, which is generated by pathways using different isoforms of phospholipase C (PLCbeta, delta, epsilon, gamma and zeta), regulates the IP3Rs. Cyclic ADP-ribose (cADPR) releases Ca2+ via RYRs. Nicotinic acid adenine dinucleotide phosphate (NAADP) may activate a distinct Ca2+ release mechanism on separate acidic Ca2+ stores. Ca2+ release via the NAADP-sensitive mechanism may also feedback onto either RYRs or IP3Rs. cADPR and NAADP are generated by CD38. This enzyme might be sensitive to the cellular metabolism, as ATP and NADH inhibit it. The influx of Ca2+ from the environment or release from internal stores causes a very rapid and dramatic increase in cytoplasmic calcium concentration, which has been widely exploited for signal transduction. Some proteins, such as troponin C (TnC) involved in muscle contraction, directly bind to and sense Ca2+. However, in other cases Ca2+ is sensed through intermediate calcium sensors such as calmodulin (CALM).

Interactions and regulation (reference wiring, genes placed by orthology)
SLC8A1/SLC8A3/SLC8A2 is linked to Sodium cation and Calcium cation (relation type not given).
Calcium cation is linked to PLCD1/PLCD4/PLCD3 and MCU (relation type not given).
PLCD1/PLCD4/PLCD3 is linked to ITPR1/ITPR2/ITPR3 via D-myo-Inositol 1,4,5-trisphosphate.
PLCD1/PLCD4/PLCD3 is linked to PRKCA/PRKCB/PRKCG via Diacylglycerol.
ITPR1/ITPR2/ITPR3 is linked to Calcium cation (relation type not given).
PRKCA/PRKCB/PRKCG is linked to Calcium cation (relation type not given).
CHRM1 group (CHRM1, CHRM5, CHRM3, ADRB1, ADRB2, ADRB3, DRD1, HRH2, HTR4, HTR5A, HTR6, HTR7, ADORA2A, ADORA2B, DRD5, 107547780 [ADRB3], 114812185 [DRD5]) activates GNAS/GNAL.
GNAS/GNAL activates ADCY1 group (ADCY1, ADCY2, ADCY3, ADCY4, ADCY7, ADCY8, ADCY9).
ADCY1 group is linked to PRKACB/PRKACA via 3',5'-Cyclic AMP.
PRKACB/PRKACA inhibits PLN by phosphorylation.
PLN inhibits ATP2A2/ATP2A3/ATP2A1.
ATP2A2/ATP2A3/ATP2A1 is linked to Calcium cation (relation type not given).
ATP2B1 group (ATP2B1, ATP2B2, ATP2B3, ATP2B4, 100077867 [ATP2B]) is linked to Calcium cation (relation type not given).
STIM1/STIM2 activates ORAI1/ORAI2/ORAI3.
ORAI1/ORAI2/ORAI3 is linked to Calcium cation (relation type not given).
SLN inhibits ATP2A2/ATP2A3/ATP2A1.
The complex of VDAC1/VDAC2/VDAC3 + PPIF + SLC25A5/SLC25A4/SLC25A31 is linked to Calcium cation (relation type not given).
TNNC1/TNNC2 is linked to Calcium cation (relation type not given).
CACNA1C group (CACNA1C, CACNA1D, CACNA1F, CACNA1S) is linked to Calcium cation (relation type not given).
CACNA1C group activates RYR1/RYR2/RYR3.
RYR1/RYR2/RYR3 is linked to Calcium cation (relation type not given).
CACNA1A/CACNA1B/CACNA1E is linked to Calcium cation (relation type not given).
CACNA1G/CACNA1H/CACNA1I is linked to Calcium cation (relation type not given).
CHRNA7 group (CHRNA7, GRIN1, GRIN2A, GRIN2B, GRIN2C, GRIN2D, GRIN3A, GRIN3B, P2RX1, P2RX2, P2RX3, P2RX4, P2RX5, P2RX6, P2RX7) is linked to Calcium cation (relation type not given).
HRC binds TRDN.
HRC binds ATP2A2/ATP2A3/ATP2A1.
PHKG1 group (PHKG1, PHKG2, PHKB, PHKA2, PHKA1) binds CALM1 group (CALM1, CALM2, CALML4, CALM3, CALML3, 103165382 [CALM]).
CALM1 group activates MYLK4/MYLK/MYLK3, PDE1A/PDE1C/PDE1B and ADCY1/ADCY3/ADCY8.
CALM1 group is linked to Calcium cation (relation type not given).
CALM1 group binds NOS1/NOS2/NOS3.
PPP3CB group (PPP3CB, PPP3CA, PPP3CC, PPP3R1) binds CALM1 group.
PPP3CB group activates NFATC3 group (NFATC3, NFATC2, NFATC1, NFATC4) and TFEB by dephosphorylation.
CAMK1 group (CAMK1, CAMK1G, CAMK1D, CAMK2D, CAMK2A, CAMK2G, CAMK2B, CAMK4, 100076517 [CAMK4]) binds CALM1 group.
EGF group (EGF, TGFA, PDGFA, PDGFB, PDGFD, PDGFC, FGF1, FGF2, FGF5, FGF19, FGF4, FGF3, FGF10, FGF8, FGF16, FGF17, FGF20, FGF9, FGF22, FGF18, FGF6, FGF7, FGF23, VEGFA, VEGFD, VEGFC, NGF, HGF, MST1, GDNF) activates EGFR group (EGFR, ERBB2, ERBB3, ERBB4, PDGFRA, PDGFRB, FGFR1, FGFR2, FGFR3, FGFR4, FLT1, FLT4, KDR, NTRK2, NTRK3, MET, MST1R, RET, 100090796 [FLT1], 103167743 [NTRK1]).
EGFR group activates PLCG1/PLCG2.
PLCG1/PLCG2 is linked to ITPR1/ITPR2/ITPR3 via D-myo-Inositol 1,4,5-trisphosphate.
PLCG1/PLCG2 is linked to PRKCA/PRKCB/PRKCG via Diacylglycerol.
F2R group (F2R, BDKRB1, BDKRB2, CHRM1, CHRM5, CHRM2, CHRM3, ADRA1A, ADRA1B, ADRA1D, HRH1, HTR2B, HTR2A, HTR2C, AGTR1, CCKAR, CCKBR, CXCR4, EDNRA, EDNRB, NTSR1, TACR1, TACR2, TACR3, AVPR1A, AVPR1B, OXTR, LHCGR, PTGER1, PTGER3, PTGFR, TBXA2R, PTAFR, TRHR, LTB4R2, CYSLTR1, CYSLTR2, GRM1, GRM5, 100084359 [EDNRB], 100078234 [TRHR], 114813764 [TRHR]) activates GNA11 group (GNA11, GNA15, 100080691 [GNAQ], 114808753 [GNA11], 100088891 [GNA14]).
GNA11 group activates PLCB1 group (PLCB1, PLCB3, PLCB4, PLCB2).
PLCB1 group is linked to ITPR1/ITPR2/ITPR3 via D-myo-Inositol 1,4,5-trisphosphate.
PLCB1 group is linked to PRKCA/PRKCB/PRKCG via Diacylglycerol.
PLCE1 is linked to ITPR1/ITPR2/ITPR3 via D-myo-Inositol 1,4,5-trisphosphate.
PLCE1 is linked to PRKCA/PRKCB/PRKCG via Diacylglycerol.
PLCE1 is linked to 3',5'-Cyclic AMP (relation type not given).
PLCZ1 is linked to ITPR1/ITPR2/ITPR3 via D-myo-Inositol 1,4,5-trisphosphate.
PLCZ1 is linked to PRKCA/PRKCB/PRKCG via Diacylglycerol.
CASQ1/CASQ2 binds the complex of TRDN + ASPH + RYR1/RYR2/RYR3.
PTK2B is linked to Calcium cation (relation type not given).
CD38 is linked to RYR1/RYR2/RYR3 via Cyclic ADP-ribose.
CD38 is linked to ATP and NADH (relation type not given).
CD38 is linked to TPCN1/TPCN2 via Nicotinic acid adenine dinucleotide phosphate.
TPCN1/TPCN2 is linked to Calcium cation (relation type not given).
SPHK1/SPHK2 is linked to Sphingosine 1-phosphate (relation type not given).
1-Phosphatidyl-1D-myo-inositol 3,5-bisphosphate is linked to TPCN1/TPCN2 and MCOLN1/MCOLN2/MCOLN3 (relation type not given).
MCOLN1/MCOLN2/MCOLN3 is linked to Calcium cation (relation type not given).
ITPKA/ITPKC/ITPKB is linked to Calcium cation (relation type not given).

Genes
NFATC3 (100073470): nuclear factor of activated T-cells, cytoplasmic, calcineurin-dependent 3 [K04446, K17333]
STIM1 (100073721): stromal interaction molecule 1-like [K16059]
FGF5 (100073730): fibroblast growth factor 5-like [K04358]
ATP2A2 (100073740): ATPase, Ca++ transporting, cardiac muscle, slow twitch 2 [K05853; EC 7.2.2.10]
PPP3CB (100073776): protein phosphatase 3, catalytic subunit, beta isozyme [K04348; EC 3.1.3.16]
PPIF (100073904): peptidyl-prolyl cis-trans isomerase F [K09565; EC 5.2.1.8]
ATP2B1 (100074008): ATPase, Ca++ transporting, plasma membrane 1 [K05850; EC 7.2.2.10]
ATP2B2 (100074053): plasma membrane calcium-transporting ATPase 2 isoform X1 [K05850; EC 7.2.2.10]
CAMK2D (100074083): calcium/calmodulin-dependent protein kinase type II subunit delta isoform X1 [K04515; EC 2.7.11.17]
PRKCB (100074181): protein kinase C beta type isoform X1 [K19662; EC 2.7.11.13]
SLC8A1 (100074200): solute carrier family 8 (sodium/calcium exchanger), member 1 [K05849]
FGFR1 (100074240): fibroblast growth factor receptor 1 isoform X1 [K04362; EC 2.7.10.1]
TNNC1 (100074254): troponin C [K05865]
CD38 (100074315): uncharacterized LOC100074315 [K01242; EC 3.2.2.6, 2.4.99.20]
NGF (100074403): beta-nerve growth factor-like [K02582]
GRIN2A (100074436): glutamate [NMDA] receptor subunit epsilon-1-like [K05209]
TPCN2 (100074753): two pore segment channel 2 [K14077]
NTSR1 (100074791): neurotensin receptor 1 (high affinity) [K04211]
ADRA1B (100074819): adrenoceptor alpha 1B [K04136]
TRDN (100074885): triadin isoform X1 [K23449]
HGF (100074892): hepatocyte growth factor-like [K05460]
EGF (100074960): pro-epidermal growth factor isoform X1 [K04357]
VDAC2 (100075011): voltage-dependent anion-selective channel protein 2-like [K15040]
FGF19 (100075189): fibroblast growth factor 19-like [K04358, K22603]
FGF4 (100075228): fibroblast growth factor 4B-like [K04358]
CAMK1 (100075278): calcium/calmodulin-dependent protein kinase type 1 isoform X1 [K08794; EC 2.7.11.17]
FGF3 (100075300): fibroblast growth factor 3-like [K04358]
CALM1 (100075369): calmodulin-like [K02183]
GRM1 (100075372): glutamate receptor, metabotropic 1 [K04603]
NOS2 (100075386): nitric oxide synthase 2, inducible [K13241; EC 1.14.13.39]
KDR (100075389): kinase insert domain receptor (a type III receptor tyrosine kinase) [K05098; EC 2.7.10.1]
ITPR1 (100075749): inositol 1,4,5-trisphosphate receptor type 1 isoform X1 [K04958]
FGF10 (100075757): fibroblast growth factor 10 [K04358]
CACNA1I (100075872): calcium channel, voltage-dependent, T type, alpha 1I subunit [K04856]
HTR4 (100075879): 5-hydroxytryptamine receptor 4-like [K04160]
EGFR (100075894): epidermal growth factor receptor [K04361; EC 2.7.10.1]
CACNA1F (100075939): voltage-dependent L-type calcium channel subunit alpha-1F-like [K04853]
CHRM2 (100075952): muscarinic acetylcholine receptor M2-like [K04130]
PHKB (100075998): phosphorylase kinase, beta [K07190]
ADCY7 (100076221): adenylate cyclase type 7-like [K08047; EC 4.6.1.1]
RET (100076319): proto-oncogene tyrosine-protein kinase receptor Ret-like [K05126; EC 2.7.10.1]
100076517: calcium/calmodulin-dependent protein kinase type IV-like [K05869; EC 2.7.11.17]
VDAC3 (100076584): voltage-dependent anion-selective channel protein 3-like [K15041]
SPHK1 (100076678): sphingosine kinase 1-like [K04718; EC 2.7.1.91]
PLCG2 (100076776): 1-phosphatidylinositol-4 [K05859; EC 3.1.4.11]
VEGFA (100077009): vascular endothelial growth factor A-like [K05448]
AGTR1 (100077014): type-1 angiotensin II receptor-like [K04166]
SLN (100077110): sarcolipin [K22642]
MST1R (100077130): macrophage-stimulating protein receptor [K05100; EC 2.7.10.1]
CACNA1D (100077296): voltage-dependent L-type calcium channel subunit alpha-1D [K04851]
ERBB4 (100077353): v-erb-a erythroblastic leukemia viral oncogene homolog 4 (avian) [K05085; EC 2.7.10.1]
MCU (100077394): calcium uniporter protein, mitochondrial [K20858]
GNAL (100077658): guanine nucleotide-binding protein G(olf) subunit alpha [K04633]
HTR2B (100077777): 5-hydroxytryptamine (serotonin) receptor 2B, G protein-coupled [K04157]
P2RX5 (100077854): P2X purinoceptor 5-like [K05219]
100077867: plasma membrane calcium-transporting ATPase 1-like [K05850; EC 7.2.2.10]
NFATC2 (100077893): nuclear factor of activated T-cells, cytoplasmic, calcineurin-dependent 2 [K04446, K17332]
ADCY8 (100077908): adenylate cyclase 8 (brain) [K08048; EC 4.6.1.1]
PTAFR (100077915): platelet-activating factor receptor-like [K04279]
NTRK3 (100078146): NT-3 growth factor receptor isoform X1 [K05101; EC 2.7.10.1]
100078234: thyrotropin-releasing hormone receptor-like [K04282]
CAMK1G (100078245): calcium/calmodulin-dependent protein kinase type 1G [K08794; EC 2.7.11.17]
ADORA2B (100078270): uncharacterized LOC100078270 [K04267]
NFATC1 (100078396): nuclear factor of activated T-cells [K04446]
PLCB1 (100078508): 1-phosphatidylinositol-4 [K05858; EC 3.1.4.11]
PDGFD (100078558): platelet-derived growth factor D-like [K05450]
PLCG1 (100078757): 1-phosphatidylinositol-4 [K01116; EC 3.1.4.11]
ATP2B3 (100078819): ATPase, Ca++ transporting, plasma membrane 3 [K05850; EC 7.2.2.10]
FGF1 (100078822): heparin-binding growth factor 1-like [K04358, K18496]
PRKACB (100078846): cAMP-dependent protein kinase catalytic subunit alpha-like [K04345; EC 2.7.11.11]
CACNA1A (100078981): voltage-dependent P/Q-type calcium channel subunit alpha-1A-like [K04344]
MYLK4 (100079091): myosin light chain kinase family member 4-like [K00907; EC 2.7.11.18]
PRKCA (100079107): protein kinase C alpha type-like [K02677; EC 2.7.11.13]
CAMK2A (100079279): calcium/calmodulin-dependent protein kinase type II subunit alpha-like [K04515; EC 2.7.11.17]
MCOLN2 (100079299): mucolipin-2 isoform X1 [K04993]
MET (100079345): met proto-oncogene (hepatocyte growth factor receptor) [K05099; EC 2.7.10.1]
EDNRA (100079418): endothelin receptor type A [K04197]
VDAC1 (100079428): voltage-dependent anion-selective channel protein 1-like [K05862]
ORAI1 (100079447): calcium release-activated calcium channel protein 1-like [K16056]
PDGFRB (100079459): platelet-derived growth factor receptor, beta polypeptide [K05089; EC 2.7.10.1]
CXCR4 (100079713): uncharacterized LOC100079713 [K04189]
PDGFC (100079757): platelet-derived growth factor C-like [K05450]
ERBB3 (100079793): receptor tyrosine-protein kinase erbB-3 [K05084; EC 2.7.10.1]
NTRK2 (100080080): BDNF/NT-3 growth factors receptor-like [K04360; EC 2.7.10.1]
P2RX2 (100080197): P2X purinoceptor 2-like [K05216]
FGF8 (100080372): fibroblast growth factor 8-like [K04358]
GNAS (100080392): guanine nucleotide-binding protein G(s) subunit alpha-like [K04632]
SLC25A5 (100080434): ADP/ATP translocase 2-like [K05863]
GRM5 (100080549): metabotropic glutamate receptor 5-like [K04604]
ADCY9 (100080569): adenylate cyclase type 9-like [K08049; EC 4.6.1.1]
100080691: guanine nucleotide-binding protein G(q) subunit alpha-like [K04634]
AVPR1B (100080825): vasopressin V1b receptor [K04227]
GRIN3A (100080844): glutamate receptor, ionotropic, N-methyl-D-aspartate 3A [K05213]
PDGFA (100081033): platelet-derived growth factor subunit A-like [K04359]
BDKRB2 (100081132): B2 bradykinin receptor-like [K03916]
BDKRB1 (100081162): B1 bradykinin receptor-like [K03915]
PTGFR (100081185): prostaglandin F2-alpha receptor-like [K04262]
PLCB3 (100081349): 1-phosphatidylinositol 4,5-bisphosphate phosphodiesterase beta-3 [K05858; EC 3.1.4.11]
GDNF (100081598): glial cell line-derived neurotrophic factor [K05452]
HTR7 (100081612): 5-hydroxytryptamine receptor 7-like [K04163]
CACNA1E (100081909): voltage-dependent R-type calcium channel subunit alpha-1E-like [K04852]
FGFR4 (100081967): fibroblast growth factor receptor 4 [K05095; EC 2.7.10.1]
VEGFD (100082290): vascular endothelial growth factor D-like [K05449]
CAMK4 (100082421): calcium/calmodulin-dependent protein kinase type IV-like [K05869; EC 2.7.11.17]
ITPKA (100082453): inositol-trisphosphate 3-kinase A [K00911; EC 2.7.1.127]
ASPH (100082566): aspartyl/asparaginyl beta-hydroxylase isoform X1 [K00476; EC 1.14.11.16]
CACNA1C (100082618): voltage-dependent L-type calcium channel subunit alpha-1C [K04850]
GRIN1 (100082705): glutamate [NMDA] receptor subunit zeta-1-like [K05208]
ADRB1 (100082919): beta-1 adrenergic receptor-like [K04141]
TACR1 (100082941): substance-P receptor [K04222]
ORAI3 (100082960): protein orai-3-like [K16058]
LHCGR (100083183): lutropin-choriogonadotropic hormone receptor-like [K04248]
CYSLTR2 (100083474): cysteinyl leukotriene receptor 2-like [K04323]
CALM2 (100083509): calmodulin-2 [K02183]
PHKA2 (100083592): phosphorylase kinase, alpha 2 (liver) [K07190]
HTR2A (100083607): 5-hydroxytryptamine (serotonin) receptor 2A, G protein-coupled [K04157]
PPP3R1 (100083665): calcineurin subunit B type 1-like [K06268]
STIM2 (100083707): stromal interaction molecule 2 [K16059, K18196]
PLCD1 (100083809): 1-phosphatidylinositol-4 [K05857; EC 3.1.4.11]
PPP3CA (100083890): protein phosphatase 3, catalytic subunit, alpha isozyme [K04348; EC 3.1.3.16]
CHRM3 (100084007): muscarinic acetylcholine receptor M3-like [K04131]
FGFR3 (100084071): fibroblast growth factor receptor 3-like [K05094; EC 2.7.10.1]
P2RX6 (100084240): P2X purinoceptor 6-like [K05221]
PLCB4 (100084272): 1-phosphatidylinositol 4,5-bisphosphate phosphodiesterase beta-4 isoform X1 [K05858; EC 3.1.4.11]
RYR2 (100084273): ryanodine receptor 2-like [K04962]
100084359: endothelin B receptor-like [K04198]
FGF16 (100084373): fibroblast growth factor 16 [K04358]
PDGFRA (100084432): platelet-derived growth factor receptor, alpha polypeptide [K04363; EC 2.7.10.1]
FGFR2 (100084641): fibroblast growth factor receptor 2 [K05093; EC 2.7.10.1]
GRIN2D (100084653): glutamate receptor ionotropic, NMDA 2D [K05212]
HRH2 (100084788): histamine H2 receptor isoform X2 [K04150]
GNA11 (100084804): guanine nucleotide-binding protein subunit alpha-11-like [K04635]
VEGFC (100084886): vascular endothelial growth factor C [K05449]
PTK2B (100085161): PTK2B protein tyrosine kinase 2 beta [K05871; EC 2.7.10.2]
GNA15 (100085240): guanine nucleotide-binding protein subunit alpha-15-like [K04637]
CAMK1D (100085379): calcium/calmodulin-dependent protein kinase type 1D [K08794; EC 2.7.11.17]
HTR6 (100085417): 5-hydroxytryptamine receptor 6-like [K04162]
PDE1A (100085441): phosphodiesterase 1A, calmodulin-dependent [K13755; EC 3.1.4.17]
PRKCG (100085442): protein kinase C gamma type [K19663; EC 2.7.11.13]
TACR2 (100085449): substance-K receptor-like [K04223]
PDGFB (100085757): platelet-derived growth factor subunit B-like [K04359, K17386]
CALML4 (100085837): calmodulin-like protein 4 isoform X1 [K02183]
ADCY3 (100085901): adenylate cyclase 3 [K08043; EC 4.6.1.1]
CHRM1 (100086064): muscarinic acetylcholine receptor M1-like [K04129]
ATP2A3 (100086258): LOW QUALITY PROTEIN: sarcoplasmic/endoplasmic reticulum calcium ATPase 3 [K05853; EC 7.2.2.10]
ADRB2 (100086303): beta-2 adrenergic receptor [K04142]
PTGER1 (100086373): prostaglandin E2 receptor EP1 subtype-like [K04258]
ORAI2 (100086419): protein orai-2-like [K16057]
PLCB2 (100086536): 1-phosphatidylinositol 4,5-bisphosphate phosphodiesterase beta-2 [K05858; EC 3.1.4.11]
PDE1C (100086657): calcium/calmodulin-dependent 3' [K13755; EC 3.1.4.17]
P2RX3 (100086691): P2X purinoceptor 3 [K05217]
ITPKC (100086923): inositol-trisphosphate 3-kinase C [K00911; EC 2.7.1.127]
P2RX1 (100087194): P2X purinoceptor 1-like [K05215]
SPHK2 (100087297): sphingosine kinase 2-like [K04718; EC 2.7.1.91]
SLC25A4 (100087351): ADP/ATP translocase 1 [K05863]
PPP3CC (100087467): protein phosphatase 3, catalytic subunit, gamma isozyme [K04348; EC 3.1.3.16]
FLT4 (100087557): vascular endothelial growth factor receptor 3-like [K05097; EC 2.7.10.1]
CHRNA7 (100087588): neuronal acetylcholine receptor subunit alpha-7-like [K04809]
PRKACA (100088079): cAMP-dependent protein kinase catalytic subunit alpha-like [K04345; EC 2.7.11.11]
CCKBR (100088108): gastrin/cholecystokinin type B receptor [K04195]
TFEB (100088254): transcription factor EB [K15590]
PHKG1 (100088260): phosphorylase b kinase gamma catalytic chain [K00871; EC 2.7.11.19]
FGF17 (100088500): fibroblast growth factor 17-like [K04358]
SLC8A3 (100088707): sodium/calcium exchanger 3-like [K05849]
ITPR3 (100088770): inositol 1,4,5-trisphosphate receptor type 3 [K04960]
100088891: guanine nucleotide-binding protein subunit alpha-14 [K04636]
RYR3 (100089020): ryanodine receptor 3 [K04963]
HTR2C (100089114): 5-hydroxytryptamine receptor 2C [K04157]
FGF20 (100089135): fibroblast growth factor 20-like [K04358]
ATP2B4 (100089144): ATPase, Ca++ transporting, plasma membrane 4 [K05850; EC 7.2.2.10]
FGF9 (100089319): glia-activating factor-like [K04358]
CACNA1G (100089403): voltage-dependent T-type calcium channel subunit alpha-1G isoform X8 [K04854]
FGF22 (100089414): fibroblast growth factor 22-like [K04358]
CAMK2G (100089453): calcium/calmodulin-dependent protein kinase type II subunit gamma-like [K04515; EC 2.7.11.17]
OXTR (100089486): oxytocin receptor-like [K04229]
ADCY2 (100089708): adenylate cyclase 2 (brain) [K08042; EC 4.6.1.1]
LTB4R2 (100089784): leukotriene B4 receptor 2-like [K04297]
CAMK2B (100089905): calcium/calmodulin-dependent protein kinase type II subunit beta isoform X1 [K04515; EC 2.7.11.17]
P2RX4 (100090378): P2X purinoceptor 4-like [K05218]
TGFA (100090413): protransforming growth factor alpha-like [K08774]
FLT1 (100090501): fms-related tyrosine kinase 1 (vascular endothelial growth factor/vascular permeability factor receptor) [K05096; EC 2.7.10.1]
GRIN2B (100090612): glutamate [NMDA] receptor subunit epsilon-2-like [K05210]
P2RX7 (100090720): P2X purinoceptor 7 isoform X1 [K05220]
100090796: vascular endothelial growth factor receptor kdr-like [K05096; EC 2.7.10.1]
TBXA2R (100090815): thromboxane A2 receptor-like [K04264]
TPCN1 (100090887): LOW QUALITY PROTEIN: two pore calcium channel protein 1 [K16896]
ERBB2 (100091139): receptor tyrosine-protein kinase erbB-2 [K05083; EC 2.7.10.1]
MYLK (100091283): myosin light chain kinase [K00907; EC 2.7.11.18]
MST1 (100091473): hepatocyte growth factor-like protein isoform X1 [K23441]
NOS3 (100091599): nitric oxide synthase 3 (endothelial cell) [K13242; EC 1.14.13.39]
PDE1B (100091748): calcium/calmodulin-dependent 3',5'-cyclic nucleotide phosphodiesterase 1B [K13755; EC 3.1.4.17]
AVPR1A (100091927): vasopressin V1a receptor-like [K04226]
SLC8A2 (100092005): LOW QUALITY PROTEIN: sodium/calcium exchanger 2 [K05849]
MCOLN1 (100092020): mucolipin-1-like [K04992]
MCOLN3 (100092028): mucolipin-3 isoform X1 [K04994]
MYLK3 (100092442): putative myosin light chain kinase 3-like [K00907; EC 2.7.11.18]
PHKA1 (100092559): phosphorylase b kinase regulatory subunit alpha, skeletal muscle isoform isoform X1 [K07190]
ATP2A1 (100092580): sarcoplasmic/endoplasmic reticulum calcium ATPase 1 isoform X1 [K05853; EC 7.2.2.10]
ITPKB (100092615): inositol-trisphosphate 3-kinase B [K00911; EC 2.7.1.127]
CASQ2 (100092801): calsequestrin-2 isoform X1 [K23445]
GRIN3B (100092855): glutamate receptor ionotropic, NMDA 3B [K05214]
DRD5 (100092962): D(1B) dopamine receptor-like [K05840]
NOS1 (100093259): LOW QUALITY PROTEIN: nitric oxide synthase, brain [K13240; EC 1.14.13.39]
PLN (100093363): cardiac phospholamban-like [K05852]
FGF18 (100093377): fibroblast growth factor 18-like [K04358]
PHKG2 (100093441): phosphorylase b kinase gamma catalytic chain, liver/testis isoform isoform X1 [K00871; EC 2.7.11.19]
CACNA1S (100093447): voltage-dependent L-type calcium channel subunit alpha-1S-like [K04857]
DRD1 (100093565): D(1A) dopamine receptor [K04144]
ADRA1A (100680572): alpha-1A adrenergic receptor-like [K04135]
CYSLTR1 (100680980): cysteinyl leukotriene receptor 1-like [K04322]
CACNA1B (100681261): calcium channel, voltage-dependent, N type, alpha 1B subunit [K04849]
GRIN2C (100681823): LOW QUALITY PROTEIN: glutamate receptor ionotropic, NMDA 2C [K05211]
RYR1 (100681936): ryanodine receptor 1 [K04961]
ITPR2 (103164954): inositol 1,4,5-trisphosphate receptor type 2 [K04959]
103165382: calmodulin-A-like [K02183]
CACNA1H (103165526): voltage-dependent T-type calcium channel subunit alpha-1H [K04855]
FGF6 (103165700): fibroblast growth factor 6 [K04358]
PTGER3 (103165753): prostaglandin E2 receptor EP3 subtype [K04260]
ADORA2A (103166702): adenosine receptor A2a [K04266]
HRC (103166796): sarcoplasmic reticulum histidine-rich calcium-binding protein [K23450]
PLCZ1 (103167538): 1-phosphatidylinositol 4,5-bisphosphate phosphodiesterase zeta-1 isoform X1 [K05861; EC 3.1.4.11]
103167743: high affinity nerve growth factor receptor [K03176; EC 2.7.10.1]
PLCD4 (103168316): 1-phosphatidylinositol 4,5-bisphosphate phosphodiesterase delta-4 [K05857; EC 3.1.4.11]
ADCY1 (103168601): LOW QUALITY PROTEIN: adenylate cyclase type 1 [K08041; EC 4.6.1.1]
ADCY4 (103168714): adenylate cyclase type 4 isoform X1 [K08044; EC 4.6.1.1]
ADRA1D (103169047): alpha-1D adrenergic receptor [K04137]
PLCD3 (103169159): 1-phosphatidylinositol 4,5-bisphosphate phosphodiesterase delta-3 [K05857; EC 3.1.4.11]
PLCE1 (103169567): LOW QUALITY PROTEIN: 1-phosphatidylinositol 4,5-bisphosphate phosphodiesterase epsilon-1 [K05860; EC 3.1.4.11]
EDNRB (103170233): endothelin receptor type B [K04198]
TACR3 (107547134): neuromedin-K receptor [K04224]
CCKAR (107547241): cholecystokinin receptor type A [K04194]
TRHR (107547268): thyrotropin-releasing hormone receptor [K04282]
107547780: adrenergic receptor beta-3 [K04143]
TNNC2 (114806035): troponin C, skeletal muscle [K12042]
FGF23 (114807786): fibroblast growth factor 23 [K22428]
CASQ1 (114808165): calsequestrin-1 [K23468]
114808753: guanine nucleotide-binding protein subunit alpha-11-like [K04635]
CALM3 (114812128): calmodulin-3 [K02183]
114812185: dopamine receptor D5 [K05840]
SLC25A31 (114812883): ADP/ATP translocase 4 [K05863]
F2R (114813183): proteinase-activated receptor 1 isoform X1 [K03914]
FGF7 (114813732): fibroblast growth factor 7 [K04358]
114813764: thyrotropin-releasing hormone receptor [K04282]
FGF2 (114815531): fibroblast growth factor 2 [K18497]
NFATC4 (114815911): nuclear factor of activated T-cells, cytoplasmic 4 [K17334]
CHRM5 (114815970): muscarinic acetylcholine receptor M5 [K04129]
HTR5A (114815978): 5-hydroxytryptamine receptor 5A [K04161]
CALML3 (114816270): calmodulin-like protein 3 [K02183]
HRH1 (120637982): histamine H1 receptor [K04149]
ADRB3 (120638401): beta-3 adrenergic receptor [K04143]

Compounds on the reference map, across all species
ATP; NADH; Calcium cation; Diacylglycerol; 3',5'-Cyclic AMP; D-myo-Inositol 1,4,5-trisphosphate; Sodium cation; Sphingosine 1-phosphate; 1-Phosphatidyl-1D-myo-inositol 3,5-bisphosphate; Cyclic ADP-ribose; Nicotinic acid adenine dinucleotide phosphate

Related pathways
MAPK signaling pathway; Phosphatidylinositol signaling system; Apoptosis; Long-term potentiation; Long-term depression
